Organism: Homo sapiens
Evidence: text mining, prediction, high-throughput screens or automatic expansion of pathway diagrams; not curated as such by hand

Text-mined or predicted regulation:
1. Transcription factors without a cited paper, each regulates transcription of [this gene product]: CBX2, NFE2L1 [ReMap, DoRothEA confidence D]; CEBPA, CTCF, EGR1, FOXA1, GATA2, HNF4A [PAZAR, DoRothEA confidence D]; ZBTB33 [ENCODE-proximal]

Target: SLC26A8
Identifier: Q96RN1
Protein name: Testis anion transporter 1